5-phospho-alpha-D-ribose 1-diphosphate biosynthesis in Cronobacter turicensis z3032

Class: Metabolic intermediate biosynthesis. Proteins placed by automatic annotation (unreviewed entries).

Sub-pathway: 5-phospho-alpha-D-ribose 1-diphosphate from D-ribose 5-phosphate (route I)
Step 1 of 1: ribose-phosphate diphosphokinase (EC 2.7.6.1). Genes: prs (Ctu_24270, C9XTW2)
  D-ribose 5-phosphate + ATP = 5-phospho-alpha-D-ribose 1-diphosphate + AMP + H(+) [RHEA:15609]

Not placed at a step:
Member: phosphopentomutase (EC 5.4.2.7). Genes: deoB (Ctu_05980, C9XUZ8)
  alpha-D-ribose 1-phosphate = D-ribose 5-phosphate [RHEA:18793]
  2-deoxy-alpha-D-ribose 1-phosphate = 2-deoxy-D-ribose 5-phosphate [RHEA:27658]
